Phospholipid metabolism in Neobittarella massiliensis (ex Bilen et al. 2018)

Class: Lipid metabolism. Proteins placed by automatic annotation (unreviewed entries).

Member: acyl phosphate:glycerol-3-phosphate acyltransferase (EC 2.3.1.275). Genes: plsY (H8K20_03460, A0A8J6IMN9)
  an acyl phosphate + sn-glycerol 3-phosphate = a 1-acyl-sn-glycero-3-phosphate + phosphate [RHEA:34075]
Member: phosphate acyltransferase (EC 2.3.1.274). Genes: plsX (H8K20_02810, A0A8J6LU67)
  a fatty acyl-[ACP] + phosphate = an acyl phosphate + holo-[ACP] [RHEA:42292]
